Protein homeostasis > ubiquitin-proteasome system > ubiquitin-fold protein conjugation > SUMO conjugation (sumoylation) > SUMO E3 ligase activities > E3 ligase (SIZ1)
Lotus japonicus, MapMan bin assignment (PLAZA 5.0)

Identifier: 19.2.2.2.4.1
Parent bin: Protein homeostasis > ubiquitin-proteasome system > ubiquitin-fold protein conjugation > SUMO conjugation (sumoylation) > SUMO E3 ligase activities

Genes assigned to this bin (2):
- Lj3g0004090
- Lj3g0008308
